Dsg4
Organism: Mus musculus (translated from human by orthology)
Evidence: text mining, prediction, high-throughput screens or automatic expansion of pathway diagrams; not curated as such by hand
Identifier: Q7TMD7
Protein name: Desmoglein-4

Text-mined or predicted regulation:
Transcription factors without a cited paper, each regulates transcription of Dsg4: Ctcf, Foxa1, Gata3, Hnf4a, Stat1 [PAZAR, DoRothEA confidence D]; Sox2 [JASPAR, PAZAR, DoRothEA confidence C]